Organism: Gallibacterium salpingitidis. Proteins placed by automatic annotation (unreviewed entries).

Sub-pathway: heme O from protoheme
Step 1 of 1: heme o synthase (EC 2.5.1.141). Genes: cyoE (QS62_01840, A0A1A7P1W2)
  heme b + (2E,6E)-farnesyl diphosphate + H2O = Fe(II)-heme o + diphosphate [RHEA:28070]

Pathway: heme O biosynthesis (porphyrin-containing compound metabolism) in Gallibacterium salpingitidis.
